# Biosynthesis of various plant secondary metabolites - Fundicoccus culcitae
KEGG pathway fct00999
Organism: Fundicoccus culcitae (Prokaryotes > Bacteria > Bacilli > Fundicoccus)
The steps and any description are KEGG's general ones. This genome's genes are matched to them by orthology.
Class: Metabolism > Biosynthesis of other secondary metabolites

Reactions
- L-Methionine => S-Adenosyl-L-methionine. Orthophosphate + Diphosphate + S-Adenosyl-L-methionine <=> ATP + L-Methionine + H2O (R00177, EC 2.5.1.6). Catalysed by S-adenosylmethionine synthetase: metK (NRE15_01665), metK (NRE15_04335).
- cis-beta-D-Glucosyl-2-hydroxycinnamate => cis-2-Hydroxycinnamate. cis-beta-D-Glucosyl-2-hydroxycinnamate + H2O <=> cis-2-Hydroxycinnamate + D-Glucose (R04998, EC 3.2.1.21). Catalysed by beta-glucosidase: NRE15_13450.
